Lipid metabolism > glycerolipid biosynthesis > phosphatidate > plastidial phosphatidate biosynthesis > glycerol-3-phosphate acyltransferase (ATS1)
Trifolium pratense, MapMan bin assignment (PLAZA 5.0)

Identifier: 5.2.1.1.2
Parent bin: Lipid metabolism > glycerolipid biosynthesis > phosphatidate > plastidial phosphatidate biosynthesis

Genes assigned to this bin (1):
- TPR.G19434
